Peptidoglycan biosynthesis in Leptotrichia trevisanii

Class: Cell wall biogenesis. Proteins placed by automatic annotation (unreviewed entries).

Member: D-alanine--D-alanine ligase (EC 6.3.2.4). Genes: ddl (JMUB3870_0687, A0A510JYU7)
  2 D-alanine + ATP = D-alanyl-D-alanine + ADP + phosphate + H(+) [RHEA:11224]
Member: UDP-N-acetylmuramate dehydrogenase (EC 1.3.1.98). Genes: murB (JMUB3870_2512, A0A510K577)
  UDP-N-acetyl-alpha-D-muramate + NADP(+) = UDP-N-acetyl-3-O-(1-carboxyvinyl)-alpha-D-glucosamine + NADPH + H(+) [RHEA:12248]
Member: glutamate racemase (EC 5.1.1.3). Genes: murI (JMUB3870_0554, A0A510JZK0)
  L-glutamate = D-glutamate [RHEA:12813]
Member: UDP-N-acetylmuramoyl-L-alanine--D-glutamate ligase (EC 6.3.2.9). Genes: murD (JMUB3870_2516, A0A510K6I1)
  UDP-N-acetyl-alpha-D-muramoyl-L-alanine + D-glutamate + ATP = UDP-N-acetyl-alpha-D-muramoyl-L-alanyl-D-glutamate + ADP + phosphate + H(+) [RHEA:16429]
Member: UDP-N-acetylglucosamine 1-carboxyvinyltransferase (EC 2.5.1.7). Genes: murA (JMUB3870_0656, A0A510JYS7)
  phosphoenolpyruvate + UDP-N-acetyl-alpha-D-glucosamine = UDP-N-acetyl-3-O-(1-carboxyvinyl)-alpha-D-glucosamine + phosphate [RHEA:18681]
Member: UDP-N-acetylmuramate--L-alanine ligase (EC 6.3.2.8). Genes: murC (JMUB3870_2513, A0A510KPE0)
  UDP-N-acetyl-alpha-D-muramate + L-alanine + ATP = UDP-N-acetyl-alpha-D-muramoyl-L-alanine + ADP + phosphate + H(+) [RHEA:23372]
Member: UDP-N-acetylmuramoyl-L-alanyl-D-glutamate--2,6-diaminopimelate ligase (EC 6.3.2.13). Genes: murE (JMUB3870_2451, A0A510K3T0)
  UDP-N-acetyl-alpha-D-muramoyl-L-alanyl-D-glutamate + meso-2,6-diaminopimelate + ATP = UDP-N-acetyl-alpha-D-muramoyl-L-alanyl-gamma-D-glutamyl-meso-2,6-diaminopimelate + ADP + phosphate + H(+) [RHEA:23676]
Member: UDP-N-acetylmuramoyl-tripeptide--D-alanyl-D-alanine ligase (EC 6.3.2.10). Genes: murF (JMUB3870_2518, A0A510K946)
  D-alanyl-D-alanine + UDP-N-acetyl-alpha-D-muramoyl-L-alanyl-gamma-D-glutamyl-meso-2,6-diaminopimelate + ATP = UDP-N-acetyl-alpha-D-muramoyl-L-alanyl-gamma-D-glutamyl-meso-2,6-diaminopimeloyl-D-alanyl-D-alanine + ADP + phosphate + H(+) [RHEA:28374]
Member: phospho-N-acetylmuramoyl-pentapeptide-transferase (EC 2.7.8.13). Genes: mraY (JMUB3870_2517, A0A510K430)
  UDP-N-acetyl-alpha-D-muramoyl-L-alanyl-gamma-D-glutamyl-meso-2,6-diaminopimeloyl-D-alanyl-D-alanine + di-trans,octa-cis-undecaprenyl phosphate = di-trans,octa-cis-undecaprenyl diphospho-N-acetyl-alpha-D-muramoyl-L-alanyl-D-glutamyl-meso-2,6-diaminopimeloyl-D-alanyl-D-alanine + UMP [RHEA:28386]
Member: undecaprenyldiphospho-muramoylpentapeptide beta-N-acetylglucosaminyltransferase (EC 2.4.1.227). Genes: murG (JMUB3870_2514, A0A510K400)
  di-trans,octa-cis-undecaprenyl diphospho-N-acetyl-alpha-D-muramoyl-L-alanyl-D-glutamyl-meso-2,6-diaminopimeloyl-D-alanyl-D-alanine + UDP-N-acetyl-alpha-D-glucosamine = di-trans,octa-cis-undecaprenyl diphospho-[N-acetyl-alpha-D-glucosaminyl-(1->4)]-N-acetyl-alpha-D-muramoyl-L-alanyl-D-glutamyl-meso-2,6-diaminopimeloyl-D-alanyl-D-alanine + UDP + H(+) [RHEA:31227]
Other members. Genes: JMUB3870_0667 (A0A510JYS9), JMUB3870_0668 (A0A510JYT3), JMUB3870_0478 (A0A510K0Y7), murJ (JMUB3870_1444, A0A510K460)
